Organism: Cronobacter turicensis z3032. Proteins placed by automatic annotation (unreviewed entries).

Sub-pathway: pyridoxal 5'-phosphate from pyridoxal
Step 1 of 1: pyridoxal kinase (EC 2.7.1.35). Genes: pdxY (Ctu_19980, C9Y3M6)
  pyridoxal + ATP = pyridoxal 5'-phosphate + ADP + H(+) [RHEA:10224]

Sub-pathway: pyridoxal 5'-phosphate from pyridoxine 5'-phosphate
Step 1 of 1: pyridoxal 5'-phosphate synthase (EC 1.4.3.5). Genes: pdxH (Ctu_19960, C9Y3M4)
  pyridoxine 5'-phosphate + O2 = pyridoxal 5'-phosphate + H2O2 [RHEA:15149]
  pyridoxamine 5'-phosphate + O2 + H2O = pyridoxal 5'-phosphate + H2O2 + NH4(+) [RHEA:15817]

Pathway: pyridoxal 5'-phosphate salvage (cofactor metabolism) in Cronobacter turicensis z3032.
